Pathway: Virion - Adenovirus - Salmo salar (Atlantic salmon)
KEGG pathway sasa03267
Organism: Salmo salar (Atlantic salmon) (Eukaryotes > Animals > Fishes > other Teleostei)
The steps and any description are KEGG's general ones. This genome's genes are matched to them by orthology.
Class: Genetic Information Processing > Information processing in viruses

## Genes
mcp (100195956): Membrane cofactor protein [K04007]
106567155: C4b-binding protein alpha chain-like [K04007]
106581370: uncharacterized LOC106581370 [K05412]
cxadr (106567957): coxsackievirus and adenovirus receptor homolog [K06788]
106579874: coxsackievirus and adenovirus receptor homolog [K06788]
